MapMan bin: Cell cycle organisation > mitosis and meiosis > sister chromatid separation > spindle assembly checkpoint machinery > checkpoint protein (MAD2)
Species: Lonicera japonica
Database: MapMan bin assignment (PLAZA 5.0)
Identifier: 13.3.4.5.4
Parent bin: Cell cycle organisation > mitosis and meiosis > sister chromatid separation > spindle assembly checkpoint machinery

Genes assigned to this bin (1):
- Lj6A820T82
